# Lipid metabolism > sphingolipid biosynthesis > glycosylinositol phosphorylceramide (GIPC) biosynthesis > GIPC mannosyltransferase (GMT1)

Organism: Erigeron canadensis
Source: MapMan bin assignment (PLAZA 5.0)

Genes assigned to this bin (1):
- ECA233G4954

Identifier: 5.4.14.3
Parent bin: Lipid metabolism > sphingolipid biosynthesis > glycosylinositol phosphorylceramide (GIPC) biosynthesis
